Organism: Mus musculus
Source: Rat Genome Database disease ontology annotations
Evidence codes: ISO sequence orthology

Genes annotated directly (1):
- Msh6 (mutS homolog 6): ISO from ClinVar

Disease: cerebellar medulloblastoma
A cerebellum cancer that begins in the lower part of the brain on the floor of the skull.
Identifier: DOID:0060104
Parent terms: is a medulloblastoma; is a cerebellum cancer
